Galactose metabolism in Bifidobacterium platyrrhinorum

Class: Carbohydrate metabolism. Proteins placed by automatic annotation (unreviewed entries).

Member: UDP-glucose 4-epimerase (EC 5.1.3.2). Genes: galE (GFD21_08610, A0A6L9SVC2)
  UDP-alpha-D-glucose = UDP-alpha-D-galactose [RHEA:22168]
Other members. Genes: galT (GFD21_05180, A0A6L9SRP9)
